L-histidine biosynthesis in Campylobacter novaezeelandiae

Class: Amino-acid biosynthesis. Proteins placed by automatic annotation (unreviewed entries).

Sub-pathway: L-histidine from 5-phospho-alpha-D-ribose 1-diphosphate
Step 5 of 9: imidazole glycerol-phosphate synthase (EC 4.3.2.10). Genes: wbuZ (DU473_08005, A0A4Q9JSE1)
  5-[(5-phospho-1-deoxy-D-ribulos-1-ylimino)methylamino]-1-(5-phospho-beta-D-ribosyl)imidazole-4-carboxamide + L-glutamine = D-erythro-1-(imidazol-4-yl)glycerol 3-phosphate + 5-amino-1-(5-phospho-beta-D-ribosyl)imidazole-4-carboxamide + L-glutamate + H(+) [RHEA:24793]
Step 5 of 9: imidazole glycerol-phosphate synthase (EC 4.3.2.10); glutaminase (EC 3.5.1.2). Genes: hisH (DU473_08000, A0A4Q9JSF7)
  5-[(5-phospho-1-deoxy-D-ribulos-1-ylimino)methylamino]-1-(5-phospho-beta-D-ribosyl)imidazole-4-carboxamide + L-glutamine = D-erythro-1-(imidazol-4-yl)glycerol 3-phosphate + 5-amino-1-(5-phospho-beta-D-ribosyl)imidazole-4-carboxamide + L-glutamate + H(+) [RHEA:24793]
  L-glutamine + H2O = L-glutamate + NH4(+) [RHEA:15889]
